phosphatidylcholine biosynthesis II in Ectocarpus crouaniorum
Subsystem of 16bestgem Ectocarpus crouaniorum 2c MALE, a genome-scale metabolic model of Ectocarpus crouaniorum. It holds 5 reactions and 11 genes.

reaction | equation | compartment | EC | gene rule | PMID
phosphoethanolamine N-methyltransferase | S-adenosyl-L-methionine + O-phosphoethanolamine -> H+ + S-adenosyl-L-homocysteine + N-methylethanolamine phosphate | cytosol | - | (E_crouaniorum_2c_M_contig22_6643_1) or (E_crouaniorum_2c_M_contig18_4231_1) or (E_crouaniorum_2c_M_contig19_4665_1 and E_crouaniorum_2c_M_contig47_13400_1) | -
phosphoethanolamine N-methyltransferase | S-adenosyl-L-methionine + N-methylethanolamine phosphate -> H+ + N-dimethylethanolamine phosphate + S-adenosyl-L-homocysteine | cytosol | - | (E_crouaniorum_2c_M_contig22_6643_1) or (E_crouaniorum_2c_M_contig19_4665_1 and E_crouaniorum_2c_M_contig47_13400_1) or (E_crouaniorum_2c_M_contig18_4231_1) | -
phosphoethanolamine N-methyltransferase | S-adenosyl-L-methionine + N-dimethylethanolamine phosphate -> S-adenosyl-L-homocysteine + H+ + phosphocholine | cytosol | - | (E_crouaniorum_2c_M_contig22_6643_1) or (E_crouaniorum_2c_M_contig18_4231_1) or (E_crouaniorum_2c_M_contig19_4665_1 and E_crouaniorum_2c_M_contig47_13400_1) | -
CTP:choline-phosphate cytidylyltransferase | CTP + phosphocholine + H+ -> CDP-choline + diphosphate | cytosol | - | (E_crouaniorum_2c_M_contig20_5879_1) or (E_crouaniorum_2c_M_contig35_10778_1) | -
diacylglycerol cholinephosphotransferase | a 1,2-diacyl-sn-glycerol + CDP-choline <-> a phosphatidylcholine + CMP + H+ | cytosol | - | (E_crouaniorum_2c_M_contig9_17375_1) or (E_crouaniorum_2c_M_contig56_14994_1) or (E_crouaniorum_2c_M_contig21_6271_1) or (E_crouaniorum_2c_M_contig25_7614_1) or (E_crouaniorum_2c_M_contig18_4207_1) | -

Genes: E_crouaniorum_2c_M_contig22_6643_1, E_crouaniorum_2c_M_contig18_4231_1, E_crouaniorum_2c_M_contig19_4665_1, E_crouaniorum_2c_M_contig47_13400_1, E_crouaniorum_2c_M_contig20_5879_1, E_crouaniorum_2c_M_contig35_10778_1, E_crouaniorum_2c_M_contig9_17375_1, E_crouaniorum_2c_M_contig56_14994_1, E_crouaniorum_2c_M_contig21_6271_1, E_crouaniorum_2c_M_contig25_7614_1, E_crouaniorum_2c_M_contig18_4207_1